D-ribose degradation in Mastigocoleus testarum BC008

Class: Carbohydrate metabolism. Proteins placed by automatic annotation (unreviewed entries).

Sub-pathway: D-ribose 5-phosphate from beta-D-ribopyranose
Step 2 of 2: ribokinase (EC 2.7.1.15). Genes: rbsK (BC008_31770, A0A0V7ZUB3)
  D-ribose + ATP = D-ribose 5-phosphate + ADP + H(+) [RHEA:13697]
